Histidine metabolism - Lodderomyces beijingensis
KEGG pathway lbg00340
Organism: Lodderomyces beijingensis (Eukaryotes > Fungi > Ascomycetes > Pichiomycetes)
Genes are placed on KEGG's reference pathway by orthology. The organism may not use every step.
Class: Metabolism > Amino acid metabolism

[Histidine biosynthesis, PRPP => histidine (module M00026, complete in this genome)]
Step 1: 5-Phospho-alpha-D-ribose 1-diphosphate <=> 1-(5-Phospho-D-ribosyl)-ATP. 1-(5-Phospho-D-ribosyl)-ATP + Diphosphate <=> ATP + 5-Phospho-alpha-D-ribose 1-diphosphate (R01071, EC 2.4.2.17). Catalysed by ATP phosphoribosyltransferase: HIS1 (92210565).
Step 2: 1-(5-Phospho-D-ribosyl)-ATP => Phosphoribosyl-AMP. 1-(5-Phospho-D-ribosyl)-ATP + H2O <=> Phosphoribosyl-AMP + Diphosphate (R04035, EC 3.6.1.31). Catalysed by phosphoribosyl-ATP pyrophosphohydrolase / phosphoribosyl-AMP cyclohydrolase / histidinol dehydrogenase: HIS4 (92210178).
Step 3: Phosphoribosyl-AMP => 5-(5-Phospho-D-ribosylaminoformimino)-1-(5-phosphoribosyl)-imidazole-4-carboxamide. Phosphoribosyl-AMP + H2O <=> 5-(5-Phospho-D-ribosylaminoformimino)-1-(5-phosphoribosyl)-imidazole-4-carboxamide (R04037, EC 3.5.4.19). Catalysed by phosphoribosyl-ATP pyrophosphohydrolase / phosphoribosyl-AMP cyclohydrolase / histidinol dehydrogenase: HIS4.
Step 4: 5-(5-Phospho-D-ribosylaminoformimino)-1-(5-phosphoribosyl)-imidazole-4-carboxamide <=> N-(5'-Phospho-D-1'-ribulosylformimino)-5-amino-1-(5''-phospho-D-ribosyl)-4-imidazolecarboxamide (R04640, EC 5.3.1.16). Catalysed by phosphoribosylformimino-5-aminoimidazole carboxamide ribotide isomerase: LODBEIA_P52330 (92210429).
Step 5: N-(5'-Phospho-D-1'-ribulosylformimino)-5-amino-1-(5''-phospho-D-ribosyl)-4-imidazolecarboxamide => D-erythro-1-(Imidazol-4-yl)glycerol 3-phosphate. N-(5'-Phospho-D-1'-ribulosylformimino)-5-amino-1-(5''-phospho-D-ribosyl)-4-imidazolecarboxamide + L-Glutamine <=> D-erythro-1-(Imidazol-4-yl)glycerol 3-phosphate + 1-(5'-Phosphoribosyl)-5-amino-4-imidazolecarboxamide + L-Glutamate (R04558, EC 4.3.2.10). Catalysed by imidazole glycerol-phosphate synthase: HIS7 (92211230).
Step 6: D-erythro-1-(Imidazol-4-yl)glycerol 3-phosphate => 3-(Imidazol-4-yl)-2-oxopropyl phosphate. D-erythro-1-(Imidazol-4-yl)glycerol 3-phosphate <=> 3-(Imidazol-4-yl)-2-oxopropyl phosphate + H2O (R03457, EC 4.2.1.19). Catalysed by imidazoleglycerol-phosphate dehydratase: HIS3 (92205317).
Step 7: 3-(Imidazol-4-yl)-2-oxopropyl phosphate <=> L-Histidinol phosphate. L-Histidinol phosphate + 2-Oxoglutarate <=> 3-(Imidazol-4-yl)-2-oxopropyl phosphate + L-Glutamate (R03243, EC 2.6.1.9). Catalysed by histidinol-phosphate aminotransferase: HIS5 (92210148).
Step 8: L-Histidinol phosphate => L-Histidinol. L-Histidinol phosphate + H2O <=> L-Histidinol + Orthophosphate (R03013, EC 3.1.3.15). Catalysed by histidinol-phosphatase (PHP family): LODBEIA_P60960 (92211292).
Step 9: L-Histidinol => L-Histidinal. L-Histidinol + NAD+ <=> L-Histidinal + NADH + H+ (R03012, EC 1.1.1.23). Catalysed by phosphoribosyl-ATP pyrophosphohydrolase / phosphoribosyl-AMP cyclohydrolase / histidinol dehydrogenase: HIS4.
Step 10: L-Histidinal => L-Histidine. L-Histidinal + H2O + NAD+ <=> L-Histidine + NADH + H+ (R01163, EC 1.1.1.23). Catalysed by phosphoribosyl-ATP pyrophosphohydrolase / phosphoribosyl-AMP cyclohydrolase / histidinol dehydrogenase: HIS4.

[Further reactions]
- S-(Hercyn-2-yl)-L-cysteine S-oxide => Ergothioneine. S-(Hercyn-2-yl)-L-cysteine S-oxide + Reduced acceptor <=> Ergothioneine + Pyruvate + Ammonia + Acceptor (R11023, EC 4.4.1.36). Catalysed by hercynylcysteine S-oxide lyase: LODBEIA_P29110 (92208107).
- Imidazole-4-acetaldehyde => Imidazole-4-acetate. Imidazole-4-acetaldehyde + NAD+ + H2O <=> Imidazole-4-acetate + NADH + H+ (R04065, EC 1.2.1.3). Catalysed by aldehyde dehydrogenase (NAD+): LODBEIA_P16580 (92206854), LODBEIA_P29670 (92208163), LODBEIA_P44190 (92209615), LODBEIA_P44200 (92209616), LODBEIA_P60760 (92211272).

[Modules complete in this genome]
- Histidine biosynthesis, PRPP => histidine (M00026)
